# Polyketide sugar unit biosynthesis - Pseudomonas salmasensis
KEGG pathway psam00523
Organism: Pseudomonas salmasensis (Prokaryotes > Bacteria > other Gammaproteobacteria > Pseudomonas)
Derived from the reference map by orthology, which does not show that the pathway is active here.
Class: Metabolism > Metabolism of terpenoids and polyketides

dTDP-L-Rha biosynthesis, Glc-1P => dTDP-L-Rha (module M00793, complete in this genome):
Step 1: D-Glucose 1-phosphate => dTDP-glucose. dTTP + D-Glucose 1-phosphate <=> Diphosphate + dTDP-glucose (R02328, EC 2.7.7.24). Catalysed by glucose-1-phosphate thymidylyltransferase: rfbA (HU731_017535), rfbA (HU731_024225).
Step 2: dTDP-glucose => dTDP-4-oxo-6-deoxy-D-glucose. dTDP-glucose <=> dTDP-4-oxo-6-deoxy-D-glucose + H2O (R06513, EC 4.2.1.46). Catalysed by dTDP-glucose 4,6-dehydratase: rfbB (HU731_017540).
Step 3: dTDP-4-oxo-6-deoxy-D-glucose <=> dTDP-4-dehydro-beta-L-rhamnose (R06514, EC 5.1.3.13). Catalysed by dTDP-4-dehydrorhamnose 3,5-epimerase: rfbC (HU731_017530), rfbC (HU731_024230).
Step 4: dTDP-4-dehydro-beta-L-rhamnose => dTDP-L-rhamnose. dTDP-L-rhamnose + NADP+ <=> dTDP-4-dehydro-beta-L-rhamnose + NADPH + H+ (R02777, EC 1.1.1.133). Catalysed by dTDP-4-dehydrorhamnose reductase: HU731_012525, rfbD (HU731_017525).

Compounds on the reference map, across all species:
D-Glucose 1-phosphate; dTDP-4-dehydro-beta-L-rhamnose; dTDP-glucose; dTDP-6-deoxy-beta-L-talose; dTDP-L-rhamnose; dTDP-4-amino-4,6-dideoxy-D-glucose; dTDP-D-glucuronate; dTDP-3,4-dioxo-2,6-dideoxy-D-glucose; dTDP-D-fucose; dTDP-4-dimethylamino-4,6-dideoxy-5-C-methyl-D-allose; dTDP-4-oxo-5-C-methyl-L-rhamnose; dTDP-4-amino-4,6-dideoxy-5-C-methyl-D-allose; dTDP-4-oxo-6-deoxy-D-glucose; dTDP-3-oxo-6-deoxy-D-glucose; dTDP-3-oxo-4,6-dideoxy-D-glucose; dTDP-3-amino-3,4,6-trideoxy-D-glucose; dTDP-D-desosamine; dTDP-6-deoxy-D-allose; dTDP-3-methyl-4-oxo-2,6-dideoxy-L-allose; dTDP-L-mycarose; Maltol; dTDP-L-megosamine; dTDP-L-olivose; dTDP-L-oleandrose; dTDP-4-oxo-2,6-dideoxy-D-glucose; dTDP-3-amino-3,6-dideoxy-D-glucose; dTDP-4-oxo-6-deoxy-D-allose; dTDP-4-oxo-2,6-dideoxy-L-mannose; dTDP-4-oxo-2,6-dideoxy-D-allose; dTDP-D-mycaminose; dTDP-3-amino-2,3,6-trideoxy-4-keto-D-glucose; dTDP-5-dimethyl-L-lyxose; dTDP-3-oxo-2,6-dideoxy-D-glucose; dTDP-2,6-dideoxy-D-kanosamine; dTDP-D-angolosamine; dTDP-4-oxo-2,3,6-trideoxy-D-glucose; dTDP-4-amino-2,3,4,6-tetradeoxy-D-glucose; dTDP-D-forosamine; dTDP-3-methyl-4-oxo-2,6-dideoxy-D-glucose; dTDP-3-amino-3,6-dideoxy-alpha-D-galactopyranose; dTDP-3-dimethylamino-3,6-dideoxy-alpha-D-galactopyranose; dTDP-3-dehydro-6-deoxy-alpha-D-galactopyranose; dTDP-3-acetamido-3,6-dideoxy-alpha-D-galactopyranose; dTDP-alpha-D-fucofuranose; dTDP-3-O-methyl-4-oxo-2,6-dideoxy-L-mannose; dTDP-3-N,N-dimethylamino-2,3,6-trideoxy-4-keto-D-glucose; dTDP-3-N,N-dimethylamino-4-oxo-2,3,6-trideoxy-L-allose; dTDP-4-hydroxyamino-4,6-dideoxy-alpha-D-glucose; dTDP-4-deoxy-4-thio-alpha-D-digitoxose; dTDP-3-O-methyl-beta-L-rhamnose; dTDP-4-oxo-alpha-D-xylose; dTDP-4-oxo-2-deoxy-alpha-D-pentos-2-ene; dTDP-4-oxo-2-deoxy-beta-L-xylose; dTDP-4-amino-2,4-dideoxy-beta-L-xylose; dTDP-4-methylamino-2,4-dideoxy-beta-L-xylose; dTDP-4-ethylamino-3-O-methyl-2,4-dideoxy-L-threo-pentopyranose; dTDP-3-methyl-4-oxo-alpha-D-ribopyranose; dTDP-madurosamine

Modules complete in this genome:
- dTDP-L-Rha biosynthesis, Glc-1P => dTDP-L-Rha (M00793)

Related pathways:
- Novobiocin biosynthesis; Amino sugar and nucleotide sugar metabolism; Streptomycin biosynthesis
